Organism: Quercus lobata
Source: MapMan bin assignment (PLAZA 5.0)

Genes assigned to this bin (5):
LOC115957806, LOC115958438, LOC115960893, QL02p049515, QL11p035638

MapMan bin: Photosynthesis > photophosphorylation > photosystem II > assembly > thioredoxin (TRX-M)
Identifier: 1.1.1.3.22
Parent bin: Photosynthesis > photophosphorylation > photosystem II > assembly
